A KEGG organism pathway
Organism: Rathayibacter rathayi (Prokaryotes > Bacteria > Actinomycetota > Rathayibacter)
Derived from the reference map by orthology, which does not show that the pathway is active here.

## Reactions
  3-Chloro-2-methyldienelactone => 3-Chloro-2-methylmaleylacetate. 3-Chloro-2-methyldienelactone + H2O <=> 3-Chloro-2-methylmaleylacetate (R09220, EC 3.1.1.45). Catalysed by carboxymethylenebutenolidase: C1O28_10395, C1O28_00435.
  2-Chloro-5-methyl-cis-dienelactone => 2-Chloro-5-methylmaleylacetate. 2-Chloro-5-methyl-cis-dienelactone + H2O <=> 2-Chloro-5-methylmaleylacetate (R09222, EC 3.1.1.45). Catalysed by carboxymethylenebutenolidase: C1O28_10395, C1O28_00435.

The pathway described above: Toluene degradation - Rathayibacter rathayi
KEGG pathway rry00623
Class: Metabolism > Xenobiotics biodegradation and metabolism
